A KEGG organism pathway
Organism: Streptomyces pristinaespiralis (Prokaryotes > Bacteria > Actinomycetota > Streptomyces)
Projected from a reference pathway through KEGG orthologs, so not all of it need apply to this organism.

[Genes]
SPRI_4359: 5-formyltetrahydrofolate cyclo-ligase [K01934; EC 6.3.3.2]
SPRI_2404: serine hydroxymethyltransferase [K00600; EC 2.1.2.1]
SPRI_2526: serine hydroxymethyltransferase [K00600; EC 2.1.2.1]
SPRI_3049: serine hydroxymethyltransferase [K00600; EC 2.1.2.1]
SPRI_1856: homocysteine methyltransferase [K00547; EC 2.1.1.10]
SPRI_0180: methionine synthase [K00548; EC 2.1.1.13]
SPRI_5899: methionine synthase [K00548; EC 2.1.1.13]
SPRI_7173: methionine synthase [K00548; EC 2.1.1.13]

This pathway is Folate transport and metabolism - Streptomyces pristinaespiralis.
KEGG pathway spri04981
Class: Organismal Systems > Digestive system
